# RNA degradation - Luteolibacter ambystomatis
KEGG pathway lamb03018
Organism: Luteolibacter ambystomatis (Prokaryotes > Bacteria > Verrucomicrobiota > Luteolibacter)
Derived from the reference map by orthology, which does not show that the pathway is active here.
Class: Genetic Information Processing > Folding, sorting and degradation

## Genes
KBB96_00275: NUDIX domain-containing protein [K08311; EC 3.6.1.-]
eno (KBB96_10395): phosphopyruvate hydratase [K01689; EC 4.2.1.11]
KBB96_20750: polyribonucleotide nucleotidyltransferase [K00962; EC 2.7.7.8]
KBB96_05705: DEAD/DEAH box helicase [K11927; EC 5.6.2.7]
rnr (KBB96_13955): ribonuclease R [K12573; EC 3.1.13.1]
KBB96_13505: DEAD/DEAH box helicase [K05592; EC 5.6.2.7]
KBB96_13260: ATP-dependent DNA helicase RecQ [K03654; EC 5.6.2.4]
KBB96_14470: RecQ family ATP-dependent DNA helicase [K03654; EC 5.6.2.4]
rho (KBB96_01275): transcription termination factor Rho [K03628]
rho (KBB96_12155): transcription termination factor Rho [K03628]
KBB96_16405: 6-phosphofructokinase [K00850; EC 2.7.1.11]
dnaK (KBB96_13930): molecular chaperone DnaK [K04043]
KBB96_18530: Hsp70 family protein [K04043]
groL (KBB96_13940): chaperonin GroEL [K04077; EC 5.6.1.7]
ppk1 (KBB96_05280): polyphosphate kinase 1 [K00937; EC 2.7.4.1]
